EMBL GEMs Mycobacterium malmoense IP1130001: genome-scale metabolic model of Mycobacterium malmoense IP1130001
Built automatically with CarveMe from the RefSeq genome (Machado et al. 2018, PMID 30192979).

The model has 1399 reactions, 1028 metabolites and 852 genes. Metabolites by compartment: cytosol 795, extracellular space 121, periplasm 112.
The model file names no subsystems; reactions are grouped by the subsystem or pathway that their identifiers have in BiGG, VMH, KEGG or MetaCyc, so a group may be only a fragment of its pathway.

Subsystems (reactions, genes):
- Exchange and demand reactions: 121, 0
- Cofactor and Prosthetic Group Biosynthesis: 116, 107
- Cell Envelope Biosynthesis: 104, 44
- Alternate Carbon Metabolism: 85, 79
- Transport, Inner Membrane: 81, 29
- Glycerophospholipid metabolism: 75, 20
- Nucleotide Salvage Pathway: 71, 51
- Transport: 64, 54
- Membrane Lipid Metabolism: 50, 38
- Transport, Outer Membrane Porin: 48, 1
- Arginine and proline metabolism: 32, 29
- Inorganic Ion Transport and Metabolism: 26, 21
- Transport, extracellular: 25, 12
- Glycolysis / Gluconeogenesis: 25, 38
- Oxidative Phosphorylation: 23, 48
- Purine and Pyrimidine Biosynthesis: 21, 25
- Tyrosine, Tryptophan, and Phenylalanine Metabolism: 20, 19
- Reactions with no subsystem: 19, 15
- Fatty Acid Metabolism: 18, 12
- Valine, leucine, and isoleucine metabolism: 17, 18
- Methionine Metabolism: 15, 13
- Citric Acid Cycle: 14, 20
- Threonine and Lysine Metabolism: 14, 19
- Pyruvate metabolism: 13, 14
- Folate Metabolism: 13, 11
- Membrane Metabolism: 12, 4
- Transport, Outer Membrane: 11, 2
- Nitrogen metabolism: 10, 10
- Histidine metabolism: 10, 13
- Pentose phosphate pathway: 9, 9
- Cysteine Metabolism: 8, 16
- Redox Metabolism: 8, 12
- Phosphate and sulfur: 8, 2
- Anaplerotic Reactions: 8, 9
- 4 hydroxyphenylacetate catabolism: 7, 5
- Glycine and Serine Metabolism: 7, 10
- Aromatic Compounds Degradation, B Ketoadipate pathway: 6, 4
- Lipids: 6, 5
- Vitamins and Cofactor Biosynthesis: 6, 4
- Alanine and Aspartate Metabolism: 6, 8
- Carbohydrates and related molecules: 6, 2
- Lysine metabolism: 6, 2
- Fatty acid activation: 6, 10
- Valine, leucine and isoleucine degradation: 5, 4
- Amino acids and related molecules: 5, 2
- TCA cycle: 4, 5
- Sulfur metabolism: 4, 4
- Methylglyoxal Metabolism: 4, 10
- Other Amino Acid Metabolism: 4, 4
- Polyprenyl Metabolism: 4, 1
- Energy Metabolism: 4, 4
- Glutamate metabolism: 4, 9
- Glyoxylate Metabolism: 4, 2
- Central Metabolism: 4, 5
- Fatty Acid Degradation: 3, 10
- Riboflavin metabolism: 3, 3
- Propanoate metabolism: 3, 9
- Amino Acid Metabolism: 3, 5
- Putative Transporters: 3, 0
- Membrane bioenergetics: 3, 1
- Glycolysis: 2, 2
- Purine synthesis: 2, 1
- Glycerolipid metabolism: 2, 4
- Glycine, serine and threonine metabolism: 2, 2
- Alternate Carbon and Nitrogen source, Amines and Polyamines Metabolism: 2, 2
- Starch and sucrose metabolism: 2, 2
- Nucleotides: 2, 3
- Purine metabolism: 2, 1
- Galactose metabolism: 2, 0
- Glucan Metabolism: 2, 1
- Glyoxylate and dicarboxylate metabolism: 2, 4
- Tyrosine metabolism: 2, 2
- Glycine, serine, alanine, and threonine metabolism: 2, 1
- Channel-type facilitator: 2, 3
- Sugar Metabolism: 2, 2
- NAD Metabolism: 2, 1
- Biomass and maintenance functions: 2, 3
- Gluconeogenesis: 2, 4
- Phenylalanine metabolism: 2, 1
- Respiration: 2, 2
- Cofactor Metabolism: 2, 2
- Aromatic Compound degradation: 2, 1
- Xylan Metabolism: 2, 1
- Benzoate degradation: 1, 2
- Urea cycle and metabolism of amino groups: 1, 1
- Aminosugars metabolism: 1, 1
- Transport of unknown mechanism: 1, 0
- Thiamine metabolism: 1, 1
- IMP Biosynthesis: 1, 3
- Murein Recycling: 1, 2
- Ubiquinone Biosynthesis: 1, 1
- Coenzymes and prosthetic groups: 1, 1
- Cellulose Metabolism: 1, 0
- Nucleotide Metabolism: 1, 2
- Pyrimidine metabolism: 1, 1
- Secondary transporters: 1, 0
- Folate biosynthesis: 1, 0
- UTP/CTP de novo Synthesis: 1, 1
- Methane metabolism: 1, 3
- Respiratory chain: 1, 2
- One carbon pool by folate: 1, 1
- Calvin cycle/Pentose phosphate pathway: 1, 1
- Glutathione metabolism: 1, 0
- Butanoate metabolism: 1, 3
- Laminarine Metabolism: 1, 1
- Fructose and mannose metabolism: 1, 1
- Photosynthesis: 1, 1
- Inositol phosphate metabolism: 1, 1
- 1 2 Propanediol Catabolism: 1, 2
- Inositol Metabolism: 1, 2
- Nicotinate and nicotinamide metabolism: 1, 1
- Other: 1, 0
- Nitrite metabolism: 1, 1
- Photorespiration/Glyoxylate Degredation: 1, 1
- Aromatic Acid Breakdown: 1, 1
- CoA Biosynthesis: 1, 1
- Vitamin B6 metabolism: 1, 1
- Pyridoxine Metabolism: 1, 1
- FUM transport: 1, 0
- Cofactor and Prosthetic Group Metabolism: 1, 3
- UREA CYCLE: 1, 3
- Nucleotides and nucleic acids: 1, 0

Biomass reaction Biomass reaction: 0.000215957 10-Formyltetrahydrofolate + 0.497466 L-Alanine + 0.000215957 S-Adenosyl-L-methionine + 0.286451 L-Arginine + 0.233442 L-Asparagine + 0.233442 L-Aspartate + 52.4155 ATP + 0.00504062 Calcium + 0.00504062 Chloride + 0.000557809 Coenzyme A + 9.68419e-05 Co2+ + 0.129292 CTP + 0.000686609 Cu2+ + 0.0886878 L-Cysteine + 0.0253397 DATP + 0.0261638 DCTP + 0.0261638 DGTP + 0.0253397 DTTP + 0.000215957 Flavin adenine dinucleotide oxidized + 0.00650293 Fe2+ + 0.00756142 Fe3+ + 0.254849 L-Glutamine + 0.254849 L-Glutamate + 0.59329 Glycine + 0.208303 GTP + 47.0666 H2O + 0.0917461 L-Histidine + 0.281354 L-Isoleucine + 0.189029 Potassium + 0.436303 L-Leucine + 0.332324 L-Lysine + 0.148832 L-Methionine + 0.00840103 Magnesium + 0.000215957 5,10-Methylenetetrahydrofolate + 0.000669178 Mn2+ + 9.68419e-05 Menaquinol 8 + 0.00177318 Nicotinamide adenine dinucleotide + 0.000432883 Nicotinamide adenine dinucleotide phosphate + 0.179414 L-Phenylalanine + 0.214074 L-Proline + 0.000215957 Pyridoxal 5'-phosphate + 0.000215957 Riboflavin + 0.208977 L-Serine + 0.004201 Sulfate + 0.000215957 5,6,7,8-Tetrahydrofolate + 0.000215957 Thiamine diphosphate + 0.245675 L-Threonine + 0.0550478 L-Tryptophan + 0.133541 L-Tyrosine + 0.0968419 Undecaprenyl-diphospho-N-acetylmuramoyl-(N-acetylglucosamine)-L-ala-D-glu-meso-2,6-diaminopimeloyl-D-ala-D-ala + 0.139553 UTP + 0.409798 L-Valine + 0.000330231 Zinc => 52.2462 ADP + 52.2462 H+ + 52.242 Phosphate + 0.749462 Diphosphate